EMBL GEMs Desulfacinum infernum DSM 9756: Murein Recycling
Organism: Desulfacinum infernum DSM 9756
31 reactions and 14 genes.
The model file names no subsystems; reactions are grouped by the subsystem or pathway that their identifiers have in BiGG, VMH, KEGG or MetaCyc, so a group may be only a fragment of its pathway.

1. Murein D,D-endopeptidase (murein5px4p) (periplasm)
   H2O + Two disacharide linked murein units, pentapeptide crosslinked tetrapeptide (A2pm->D-ala) (middle of chain) => Two linked disacharide pentapeptide and tetrapeptide murein units (uncrosslinked, middle of chain)  (periplasm)
   Genes: WP_084075887.1

2. Murein D,D-endopeptidase (murein4px4px4p) (periplasm)
   H2O + Three disacharide linked murein units (tetrapeptide crosslinked tetrapeptide (A2pm->D-ala) & tetrapeptide corsslinked tetrapeptide (A2pm->D-ala)) (middle of chain) => Three disacharide linked murein units (tetrapeptide crosslinked tetrapeptide (A2pm->D-ala), one uncrosslinked tetrapaptide) (middle of chain)  (periplasm)
   Genes: WP_084075887.1

3. Murein lytic transglycosylase (murein4px4p4p) (periplasm)
   Three disacharide linked murein units (tetrapeptide crosslinked tetrapeptide (A2pm->D-ala), one uncrosslinked tetrapaptide) (middle of chain) => N-Acetyl-D-glucosamine(anhydrous)N-Acetylmuramyl-tetrapeptide + Two disacharide linked murein units, tetrapeptide corsslinked tetrapeptide (A2pm->D-ala) (middle of chain)  (periplasm)
   Genes: WP_073039476.1 or WP_073040939.1 or WP_084076433.1 or WP_084076602.1

4. N-Acetyl-D-glucosamine(anhydrous)N-Acetylmuramyl-tetrapeptide amidase (periplasm)
   N-Acetyl-D-glucosamine(anhydrous)N-Acetylmuramyl-tetrapeptide + H2O => L-alanine-D-glutamate-meso-2,6-diaminoheptanedioate-D-alanine + N-Acetyl-D-glucosamine(anhydrous)N-Acetylmuramic acid  (periplasm)
   Genes: WP_073037305.1

5. Tetrapeptide L,D-carboxypeptidase (periplasm)
   L-alanine-D-glutamate-meso-2,6-diaminoheptanedioate-D-alanine + H2O => L-alanine-D-glutamate-meso-2,6-diaminoheptanedioate + D-Alanine  (periplasm)

6. Tripeptide (LalaDgluMdap) transport via ABC system (periplasm)
   ATP [cytosol] + H2O [cytosol] + L-alanine-D-glutamate-meso-2,6-diaminoheptanedioate [periplasm] => L-alanine-D-glutamate-meso-2,6-diaminoheptanedioate [cytosol] + ADP [cytosol] + H+ [cytosol] + Phosphate [cytosol]

7. UDP-N-acetylmuramate:L-alanyl-gamma-D-glutamyl-meso-diaminopimelate ligase
   L-alanine-D-glutamate-meso-2,6-diaminoheptanedioate + ATP + UDP-N-acetylmuramate => ADP + H+ + Phosphate + UDP-N-acetylmuramoyl-L-alanyl-D-gamma-glutamyl-meso-2,6-diaminopimelate  (cytosol)
   Genes: WP_073035905.1

8. GlcNAc-anhMurNAc transport in via proton symport (periplasm)
   N-Acetyl-D-glucosamine(anhydrous)N-Acetylmuramic acid [periplasm] + H+ [periplasm] => N-Acetyl-D-glucosamine(anhydrous)N-Acetylmuramic acid [cytosol] + H+ [cytosol]
   Genes: WP_073040362.1

9. N-Acetyl-D-glucosamine(anhydrous)N-Acetylmuramyl beta -1,4-N-acetylglucosaminidase
   N-Acetyl-D-glucosamine(anhydrous)N-Acetylmuramic acid + H2O => N-Acetyl-D-glucosamine + 1,6-anhydrous-N-Acetylmuramate  (cytosol)
   Genes: WP_073038671.1

10. N-acetylglucosamine kinase, EC 2.7.1.59
   N-Acetyl-D-glucosamine + ATP => N-Acetyl-D-glucosamine 6-phosphate + ADP + H+  (cytosol)

11. 1,6-anhydrous-N-Acetylmuramate kinase
   1,6-anhydrous-N-Acetylmuramate + ATP + H2O => N-acetylmuramate 6-phosphate + ADP + H+  (cytosol)

12. GlcNAc-anhMurNAc tetrapeptide transport in via proton symport (periplasm)
   N-Acetyl-D-glucosamine(anhydrous)N-Acetylmuramyl-tetrapeptide [periplasm] + H+ [periplasm] => N-Acetyl-D-glucosamine(anhydrous)N-Acetylmuramyl-tetrapeptide [cytosol] + H+ [cytosol]
   Genes: WP_073040362.1

13. N-Acetyl-D-glucosamine(anhydrous)N-Acetylmuramyl-tetrapeptide amidase
   N-Acetyl-D-glucosamine(anhydrous)N-Acetylmuramyl-tetrapeptide + H2O => L-alanine-D-glutamate-meso-2,6-diaminoheptanedioate-D-alanine + N-Acetyl-D-glucosamine(anhydrous)N-Acetylmuramic acid  (cytosol)
   Genes: WP_073037305.1

14. Tetrapeptide L,D-carboxypeptidase
   L-alanine-D-glutamate-meso-2,6-diaminoheptanedioate-D-alanine + H2O => L-alanine-D-glutamate-meso-2,6-diaminoheptanedioate + D-Alanine  (cytosol)
   Genes: WP_073035900.1

15. UDP-N-acetylmuramate:L-alanyl-gamma-D-glutamyl-meso-diaminopimelate-D-alanine ligase
   L-alanine-D-glutamate-meso-2,6-diaminoheptanedioate-D-alanine + ATP + UDP-N-acetylmuramate => ADP + H+ + Phosphate + UDP-N-acetylmuramoyl-L-alanyl-D-gamma-glutamyl-meso-2,6-diaminopimelate-D-alanine  (cytosol)
   Genes: WP_073035905.1

16. UDP-N-acetylmuramoyl-L-alanyl-D-gamma-glutamyl-meso-2,6-diaminopimelate-D-alanine L,D-carboxypeptidase
   H2O + UDP-N-acetylmuramoyl-L-alanyl-D-gamma-glutamyl-meso-2,6-diaminopimelate-D-alanine => D-Alanine + UDP-N-acetylmuramoyl-L-alanyl-D-gamma-glutamyl-meso-2,6-diaminopimelate  (cytosol)
   Genes: WP_073035900.1

17. N-Acetyl-D-glucosamine(anhydrous)N-Acetylmuramyl-tetrapeptide L,D-carboxypeptidase
   N-Acetyl-D-glucosamine(anhydrous)N-Acetylmuramyl-tetrapeptide + H2O => D-Alanine + N-Acetyl-D-glucosamine(anhydrous)N-Acetylmuramyl-tripeptide  (cytosol)
   Genes: WP_073035900.1

18. N-Acetyl-D-glucosamine(anhydrous)N-Acetylmuramyl-tripeptide amidase
   N-Acetyl-D-glucosamine(anhydrous)N-Acetylmuramyl-tripeptide + H2O => L-alanine-D-glutamate-meso-2,6-diaminoheptanedioate + N-Acetyl-D-glucosamine(anhydrous)N-Acetylmuramic acid  (cytosol)
   Genes: WP_073037305.1

19. N-Acetyl-D-glucosamine(anhydrous)N-Acetylmuramyl-tripeptide beta -1,4-N-acetylglucosaminidase
   N-Acetyl-D-glucosamine(anhydrous)N-Acetylmuramyl-tripeptide + H2O => N-Acetyl-D-glucosamine + 1,6-anhydrous-N-Acetylmuramyl-tripeptide  (cytosol)
   Genes: WP_073038671.1

20. Anhydrous-N-Acetylmuramyl-tripeptide amidase
   1,6-anhydrous-N-Acetylmuramyl-tripeptide + H2O => L-alanine-D-glutamate-meso-2,6-diaminoheptanedioate + 1,6-anhydrous-N-Acetylmuramate  (cytosol)
   Genes: WP_073037305.1

21. N-Acetyl-D-glucosamine(anhydrous)N-Acetylmuramyl-tetrapeptide beta -1,4-N-acetylglucosaminidase
   N-Acetyl-D-glucosamine(anhydrous)N-Acetylmuramyl-tetrapeptide + H2O => N-Acetyl-D-glucosamine + 1,6-anhydrous-N-Acetylmuramyl-tetrapeptide  (cytosol)
   Genes: WP_073038671.1

22. Anhydrous-N-Acetylmuramyl-tetrapeptide amidase
   1,6-anhydrous-N-Acetylmuramyl-tetrapeptide + H2O => L-alanine-D-glutamate-meso-2,6-diaminoheptanedioate-D-alanine + 1,6-anhydrous-N-Acetylmuramate  (cytosol)
   Genes: WP_073037305.1

23. Anhydrous-N-Acetylmuramyl-tetrapeptide L,D-carboxypeptidase
   1,6-anhydrous-N-Acetylmuramyl-tetrapeptide + H2O => D-Alanine + 1,6-anhydrous-N-Acetylmuramyl-tripeptide  (cytosol)
   Genes: WP_073035900.1

24. Murein D,D-endopeptidase (murein4px4p) (periplasm)
   H2O + Two disacharide linked murein units, tetrapeptide corsslinked tetrapeptide (A2pm->D-ala) (middle of chain) => Two linked disacharide tetrapeptide murein units (uncrosslinked, middle of chain)  (periplasm)
   Genes: WP_084075887.1

25. Murein lytic transglycosylase (murein4p4p) (periplasm)
   Two linked disacharide tetrapeptide murein units (uncrosslinked, middle of chain) => 2 N-Acetyl-D-glucosamine(anhydrous)N-Acetylmuramyl-tetrapeptide  (periplasm)
   Genes: WP_073039476.1 or WP_073040939.1 or WP_084076433.1 or WP_084076602.1

26. Murein L,D-endopeptidase (murein3px3p) (periplasm)
   H2O + Two disacharide linked murein units, tripeptide crosslinked tripeptide (A2pm->A2pm) (middle of chain) => Two linked disacharide tripeptide murein units (uncrosslinked, middle of chain)  (periplasm)
   Genes: WP_073037281.1 or WP_084076138.1 or WP_084076232.1 or WP_084076648.1

27. Murein lytic transglycosylase (murein3p3p) (periplasm)
   Two linked disacharide tripeptide murein units (uncrosslinked, middle of chain) => 2 N-Acetyl-D-glucosamine(anhydrous)N-Acetylmuramyl-tripeptide  (periplasm)
   Genes: WP_073039476.1 or WP_073040939.1 or WP_084076433.1 or WP_084076602.1

28. N-Acetyl-D-glucosamine(anhydrous)N-Acetylmuramyl-tripeptide amidase (periplasm)
   N-Acetyl-D-glucosamine(anhydrous)N-Acetylmuramyl-tripeptide + H2O => L-alanine-D-glutamate-meso-2,6-diaminoheptanedioate + N-Acetyl-D-glucosamine(anhydrous)N-Acetylmuramic acid  (periplasm)
   Genes: WP_073037305.1

29. GlcNAc-anhMurNAc tripeptide transport in via proton symport (periplasm)
   N-Acetyl-D-glucosamine(anhydrous)N-Acetylmuramyl-tripeptide [periplasm] + H+ [periplasm] => N-Acetyl-D-glucosamine(anhydrous)N-Acetylmuramyl-tripeptide [cytosol] + H+ [cytosol]
   Genes: WP_073040362.1

30. Murein L,D-endopeptidase (murein5px3p) (periplasm)
   H2O + Two disacharide linked murein units, pentapeptide corsslinked tripeptide (A2pm->A2pm) (middle of chain) => Two linked disacharide pentapeptide and tripeptide murein units (uncrosslinked, middle of chain)  (periplasm)
   Genes: WP_073037281.1 or WP_084076138.1 or WP_084076232.1 or WP_084076648.1

31. Murein lytic transglycosylase (murein4p3p) (periplasm)
   Two linked disacharide tetrapeptide and tripeptide murein units (uncrosslinked, middle of chain) => N-Acetyl-D-glucosamine(anhydrous)N-Acetylmuramyl-tripeptide + N-Acetyl-D-glucosamine(anhydrous)N-Acetylmuramyl-tetrapeptide  (periplasm)
   Genes: WP_073039476.1 or WP_073040939.1 or WP_084076433.1 or WP_084076602.1